MapMan bin: Cell division > meiotic recombination > meiotic crossover > RTR Holliday junction dissolution complex > helicase component RecQ4A
Species: Marchantia polymorpha
Database: MapMan bin assignment (MapMan store resource 538)
Identifier: 13.3.5.3.1
Parent bin: Cell division > meiotic recombination > meiotic crossover > RTR Holliday junction dissolution complex

Genes assigned to this bin (1):
- mapoly0070s0053
